Protoheme biosynthesis in Sphingomonas lacunae

Class: Porphyrin-containing compound metabolism. Proteins placed by automatic annotation (unreviewed entries).

Sub-pathway: protoheme from protoporphyrin-IX
Step 1 of 1: protoporphyrin ferrochelatase (EC 4.98.1.1); coproporphyrin ferrochelatase (EC 4.99.1.9). Genes: hemH (GV829_05860, A0A6M4AWS8)
  heme b + 2 H(+) = protoporphyrin IX + Fe(2+) [RHEA:22584]
  Fe-coproporphyrin III + 2 H(+) = coproporphyrin III + Fe(2+) [RHEA:49572]
